# Lysine biosynthesis - Rouxiella sp. WC2420
KEGG pathway rou00300
Organism: Rouxiella sp. WC2420 (Prokaryotes > Bacteria > Enterobacteria > Rouxiella)
Projected from a reference pathway through KEGG orthologs, so not all of it need apply to this organism.
Only part of this genome's gene assignments is listed here.
Class: Metabolism > Amino acid metabolism

## Lysine biosynthesis, succinyl-DAP pathway, aspartate => lysine (module M00016, complete in this genome)
1. L-Aspartate => 4-Phospho-L-aspartate. ATP + L-Aspartate <=> ADP + 4-Phospho-L-aspartate (R00480, EC 2.7.2.4). Catalysed by aspartate kinase: lysC (AB3G37_22630); bifunctional aspartokinase / homoserine dehydrogenase 1: thrA (AB3G37_21435).
2. 4-Phospho-L-aspartate => L-Aspartate 4-semialdehyde. L-Aspartate 4-semialdehyde + Orthophosphate + NADP+ <=> 4-Phospho-L-aspartate + NADPH + H+ (R02291, EC 1.2.1.11). Catalysed by aspartate-semialdehyde dehydrogenase: asd (AB3G37_01270).
3. L-Aspartate 4-semialdehyde => (2S,4S)-4-Hydroxy-2,3,4,5-tetrahydrodipicolinate. Reaction R10147.
4. (2S,4S)-4-Hydroxy-2,3,4,5-tetrahydrodipicolinate => 2,3,4,5-Tetrahydrodipicolinate. 2,3,4,5-Tetrahydrodipicolinate + NAD+ + H2O <=> (2S,4S)-4-Hydroxy-2,3,4,5-tetrahydrodipicolinate + NADH + H+ (R04198, EC 1.17.1.8). Catalysed by 4-hydroxy-tetrahydrodipicolinate reductase: dapB (AB3G37_21340). Alternatively: 2,3,4,5-Tetrahydrodipicolinate + NADP+ + H2O <=> (2S,4S)-4-Hydroxy-2,3,4,5-tetrahydrodipicolinate + NADPH + H+ (R04199, EC 1.17.1.8). Catalysed by 4-hydroxy-tetrahydrodipicolinate reductase: dapB.
5. 2,3,4,5-Tetrahydrodipicolinate => N-Succinyl-2-L-amino-6-oxoheptanedioate. Reaction R04365.
6. N-Succinyl-2-L-amino-6-oxoheptanedioate <=> N-Succinyl-LL-2,6-diaminoheptanedioate. Reaction R04475.
7. N-Succinyl-LL-2,6-diaminoheptanedioate => LL-2,6-Diaminoheptanedioate. Reaction R02734.
8. LL-2,6-Diaminoheptanedioate <=> meso-2,6-Diaminoheptanedioate (R02735, EC 5.1.1.7). Catalysed by diaminopimelate epimerase: dapF (AB3G37_08710), dapF (AB3G37_23230).
9. meso-2,6-Diaminoheptanedioate => L-Lysine. meso-2,6-Diaminoheptanedioate <=> L-Lysine + CO2 (R00451, EC 4.1.1.20). Catalysed by diaminopimelate decarboxylase: lysA (AB3G37_04375).

## Further reactions
* meso-2,6-Diaminoheptanedioate => UDP-N-acetylmuramoyl-L-alanyl-gamma-D-glutamyl-meso-2,6-diaminopimelate. ATP + UDP-N-acetylmuramoyl-L-alanyl-D-glutamate + meso-2,6-Diaminoheptanedioate <=> ADP + Orthophosphate + UDP-N-acetylmuramoyl-L-alanyl-gamma-D-glutamyl-meso-2,6-diaminopimelate (R02788, EC 6.3.2.13). Catalysed by UDP-N-acetylmuramoyl-L-alanyl-D-glutamate--2,6-diaminopimelate ligase: murE (AB3G37_21165).
* UDP-N-acetylmuramoyl-L-alanyl-gamma-D-glutamyl-meso-2,6-diaminopimelate => UDP-N-acetylmuramoyl-L-alanyl-D-glutamyl-6-carboxy-L-lysyl-D-alanyl-D-alanine. ATP + UDP-N-acetylmuramoyl-L-alanyl-gamma-D-glutamyl-meso-2,6-diaminopimelate + D-Alanyl-D-alanine <=> ADP + Orthophosphate + UDP-N-acetylmuramoyl-L-alanyl-D-glutamyl-6-carboxy-L-lysyl-D-alanyl-D-alanine (R04617, EC 6.3.2.10). Catalysed by UDP-N-acetylmuramoyl-tripeptide--D-alanyl-D-alanine ligase: murF (AB3G37_21160).
* L-Homoserine <=> L-Aspartate 4-semialdehyde. L-Homoserine + NAD+ <=> L-Aspartate 4-semialdehyde + NADH + H+ (R01773, EC 1.1.1.3). Catalysed by bifunctional aspartokinase / homoserine dehydrogenase 1: thrA.
* L-Homoserine <=> L-Aspartate 4-semialdehyde. L-Homoserine + NADP+ <=> L-Aspartate 4-semialdehyde + NADPH + H+ (R01775, EC 1.1.1.3). Catalysed by bifunctional aspartokinase / homoserine dehydrogenase 1: thrA.

## Modules complete in this genome
* Lysine biosynthesis, succinyl-DAP pathway, aspartate => lysine (M00016)
